Phytoene biosynthesis in Mucor saturninus

Class: Carotenoid biosynthesis. Proteins placed by automatic annotation (unreviewed entries).

Sub-pathway: all-trans-phytoene from geranylgeranyl diphosphate
Step 1 of 1: 15-cis-phytoene synthase (EC 2.5.1.32); lycopene beta-cyclase (EC 5.5.1.19). Genes: INT47_003254 (A0A8H7RF36)
  2 (2E,6E,10E)-geranylgeranyl diphosphate = 15-cis-phytoene + 2 diphosphate [RHEA:34475]
  gamma-carotene = all-trans-beta-carotene [RHEA:32239]
  all-trans-lycopene = gamma-carotene [RHEA:32219]
